congenital stationary night blindness 1H
Mus musculus, Rat Genome Database disease ontology annotations

A congenital stationary night blindness characterized by autosomal recessive inheritance that has material basis in homozygous or compound heterozygous mutation in the GNB3 gene on chromosome 12p13.

Identifier: DOID:0110866
Synonyms: congenital stationary night blindness type 1H; CSNB1H
Parent terms: is a congenital stationary night blindness; is a autosomal recessive disease
Evidence codes: ISO sequence orthology

Genes annotated directly (1):
- Gnb3 (guanine nucleotide binding protein (G protein), beta 3): ISO from ClinVar PMID:28492532 | susceptibility, ISO from OMIM
